A KEGG organism pathway
Organism: Citrobacter sedlakii (Prokaryotes > Bacteria > Enterobacteria > Citrobacter)
Derived from the reference map by orthology, which does not show that the pathway is active here.

## Reaction sequence 1
Step 1: Chorismate <=> Isochorismate (R01717, EC 5.4.4.2). Catalysed by isochorismate synthase: entC (JY391_15390); menaquinone-specific isochorismate synthase: menF (JY391_07505).
Step 2: Isochorismate => 2-Succinyl-5-enolpyruvyl-6-hydroxy-3-cyclohexene-1-carboxylate. Isochorismate + 2-Oxoglutarate <=> 2-Succinyl-5-enolpyruvyl-6-hydroxy-3-cyclohexene-1-carboxylate + CO2 (R08165, EC 2.2.1.9). Catalysed by 2-succinyl-5-enolpyruvyl-6-hydroxy-3-cyclohexene-1-carboxylate synthase: menD (JY391_07510).
Step 3: 2-Succinyl-5-enolpyruvyl-6-hydroxy-3-cyclohexene-1-carboxylate => (1R,6R)-6-Hydroxy-2-succinylcyclohexa-2,4-diene-1-carboxylate. 2-Succinyl-5-enolpyruvyl-6-hydroxy-3-cyclohexene-1-carboxylate <=> (1R,6R)-6-Hydroxy-2-succinylcyclohexa-2,4-diene-1-carboxylate + Pyruvate (R08166, EC 4.2.99.20). Catalysed by 2-succinyl-6-hydroxy-2,4-cyclohexadiene-1-carboxylate synthase: menH (JY391_07515).
Step 4: (1R,6R)-6-Hydroxy-2-succinylcyclohexa-2,4-diene-1-carboxylate => 2-Succinylbenzoate. 2-Succinylbenzoate + H2O <=> (1R,6R)-6-Hydroxy-2-succinylcyclohexa-2,4-diene-1-carboxylate (R04031, EC 4.2.1.113). Catalysed by o-succinylbenzoate synthase: menC (JY391_07525).
Step 5: 2-Succinylbenzoate => 2-Succinylbenzoyl-CoA. ATP + 2-Succinylbenzoate + CoA <=> AMP + Diphosphate + 2-Succinylbenzoyl-CoA (R04030, EC 6.2.1.26). Catalysed by o-succinylbenzoate---CoA ligase: menE (JY391_07530).
Step 6: 2-Succinylbenzoyl-CoA <=> 1,4-Dihydroxy-2-naphthoyl-CoA. 2-Succinylbenzoyl-CoA <=> 1,4-Dihydroxy-2-naphthoyl-CoA + H2O (R07263, EC 4.1.3.36). Catalysed by naphthoate synthase: menB (JY391_07520).
Step 7: 1,4-Dihydroxy-2-naphthoyl-CoA => 1,4-Dihydroxy-2-naphthoate. 1,4-Dihydroxy-2-naphthoyl-CoA + H2O <=> 1,4-Dihydroxy-2-naphthoate + CoA (R07262, EC 3.1.2.28). Catalysed by 1,4-dihydroxy-2-naphthoyl-CoA hydrolase: menI (JY391_12050).
Step 8: 1,4-Dihydroxy-2-naphthoate + all-trans-Polyprenyl diphosphate => Demethylmenaquinol. all-trans-Polyprenyl diphosphate + 1,4-Dihydroxy-2-naphthoate <=> Demethylmenaquinol + Diphosphate + CO2 (R10757, EC 2.5.1.74). Catalysed by 1,4-dihydroxy-2-naphthoate polyprenyltransferase: menA (JY391_21415).
Step 9: Demethylmenaquinol => Menaquinol. Demethylmenaquinol + S-Adenosyl-L-methionine <=> Menaquinol + S-Adenosyl-L-homocysteine (R09736, EC 2.1.1.163). Catalysed by demethylmenaquinone methyltransferase / 2-methoxy-6-polyprenyl-1,4-benzoquinol methylase: ubiE (JY391_21910).

## Reaction sequence 2
Step 1: Chorismate <=> 4-Hydroxybenzoate. 4-Hydroxybenzoate + Pyruvate <=> Chorismate (R01302, EC 4.1.3.40). Catalysed by chorismate lyase: ubiC (JY391_20840).
Step 2: 4-Hydroxybenzoate + all-trans-Polyprenyl diphosphate => 4-Hydroxy-3-polyprenylbenzoate. all-trans-Polyprenyl diphosphate + 4-Hydroxybenzoate <=> 4-Hydroxy-3-polyprenylbenzoate + Diphosphate (R05000, EC 2.5.1.39). Catalysed by 4-hydroxybenzoate polyprenyltransferase: ubiA (JY391_20835).
Step 3: 4-Hydroxy-3-polyprenylbenzoate => 2-Polyprenylphenol. 2-Polyprenylphenol + CO2 <=> 4-Hydroxy-3-polyprenylbenzoate (R04985, EC 4.1.1.98). Catalysed by 4-hydroxy-3-polyprenylbenzoate decarboxylase: ubiD (JY391_21870); flavin prenyltransferase: JY391_04720, JY391_07275.
Step 4: 2-Polyprenylphenol => 2-Polyprenyl-6-hydroxyphenol. 2-Polyprenylphenol + NADPH + H+ + Oxygen <=> 2-Polyprenyl-6-hydroxyphenol + NADP+ + H2O (R08768, EC 1.14.13.240). Catalysed by 2-polyprenylphenol 6-hydroxylase: ubiI (JY391_03815).
Step 5: 2-Polyprenyl-6-hydroxyphenol => 2-Polyprenyl-6-methoxyphenol. 2-Polyprenyl-6-hydroxyphenol + S-Adenosyl-L-methionine <=> 2-Polyprenyl-6-methoxyphenol + S-Adenosyl-L-homocysteine (R08769, EC 2.1.1.222). Catalysed by 2-polyprenyl-6-hydroxyphenyl methylase / 3-demethylubiquinone-9 3-methyltransferase: ubiG (JY391_07625).
Step 6: 2-Polyprenyl-6-methoxyphenol => 2-Methoxy-6-all-trans-polyprenyl-1,4-benzoquinol. 2-Polyprenyl-6-methoxyphenol + Oxygen <=> 2-Methoxy-6-all-trans-polyprenyl-1,4-benzoquinol + H2O (R12658, EC 1.14.13.-). Catalysed by 2-octaprenyl-6-methoxyphenol hydroxylase: ubiH (JY391_03810).
Step 7: 2-Methoxy-6-all-trans-polyprenyl-1,4-benzoquinol => 5-Methoxy-2-methyl-3-(all-trans-polyprenyl)benzene-1,4-diol. S-Adenosyl-L-methionine + 2-Methoxy-6-all-trans-polyprenyl-1,4-benzoquinol <=> S-Adenosyl-L-homocysteine + 5-Methoxy-2-methyl-3-(all-trans-polyprenyl)benzene-1,4-diol (R09737, EC 2.1.1.201). Catalysed by demethylmenaquinone methyltransferase / 2-methoxy-6-polyprenyl-1,4-benzoquinol methylase: ubiE.
Step 8: 5-Methoxy-2-methyl-3-(all-trans-polyprenyl)benzene-1,4-diol => 3-Demethylubiquinol. 5-Methoxy-2-methyl-3-(all-trans-polyprenyl)benzene-1,4-diol + Reduced acceptor + Oxygen <=> 3-Demethylubiquinol + Acceptor + H2O (R12067, EC 1.14.99.60). Catalysed by 3-demethoxyubiquinol 3-hydroxylase: ubiF (JY391_15080).
Step 9: 3-Demethylubiquinol => Ubiquinol. S-Adenosyl-L-methionine + 3-Demethylubiquinol <=> S-Adenosyl-L-homocysteine + Ubiquinol (R12657, EC 2.1.1.64). Catalysed by 2-polyprenyl-6-hydroxyphenyl methylase / 3-demethylubiquinone-9 3-methyltransferase: ubiG.

## Reaction sequence 3
Step 1: Chorismate <=> 4-Hydroxybenzoate. Reaction R01302 (ubiC), as in step 1 of reaction sequence 2.
Step 2: 4-Hydroxybenzoate + all-trans-Polyprenyl diphosphate => 4-Hydroxy-3-polyprenylbenzoate. Reaction R05000 (ubiA), as in step 2 of reaction sequence 2.
Step 3: 4-Hydroxy-3-polyprenylbenzoate => 2-Polyprenylphenol. Reaction R04985 (ubiD, JY391_04720, JY391_07275), as in step 3 of reaction sequence 2.
Step 4: 2-Polyprenylphenol => 2-Polyprenyl-6-hydroxyphenol. 2-Polyprenylphenol + Prephenate + Acceptor <=> 2-Polyprenyl-6-hydroxyphenol + Phenylpyruvate + CO2 + Reduced acceptor (R13439, EC 1.97.1.15). Catalysed by 2-(all-trans-polyprenyl)phenol 6-hydroxylase (prephenate) UbiU: JY391_03025; 2-(all-trans-polyprenyl)phenol 6-hydroxylase (prephenate) UbiV: JY391_03020.
Step 5: 2-Polyprenyl-6-hydroxyphenol => 2-Polyprenyl-6-methoxyphenol. Reaction R08769 (ubiG), as in step 5 of reaction sequence 2.
Step 6: 2-Polyprenyl-6-methoxyphenol => 2-Methoxy-6-all-trans-polyprenyl-1,4-benzoquinol. 2-Polyprenyl-6-methoxyphenol + Prephenate + Acceptor <=> 2-Methoxy-6-all-trans-polyprenyl-1,4-benzoquinol + Phenylpyruvate + CO2 + Reduced acceptor (R13440, EC 1.97.1.15). Catalysed by 2-(all-trans-polyprenyl)phenol 6-hydroxylase (prephenate) UbiU: JY391_03025; 2-(all-trans-polyprenyl)phenol 6-hydroxylase (prephenate) UbiV: JY391_03020.
Step 7: 2-Methoxy-6-all-trans-polyprenyl-1,4-benzoquinol => 5-Methoxy-2-methyl-3-(all-trans-polyprenyl)benzene-1,4-diol. Reaction R09737 (ubiE), as in step 7 of reaction sequence 2.
Step 8: 5-Methoxy-2-methyl-3-(all-trans-polyprenyl)benzene-1,4-diol => 3-Demethylubiquinol. 5-Methoxy-2-methyl-3-(all-trans-polyprenyl)benzene-1,4-diol + Prephenate + Acceptor <=> 3-Demethylubiquinol + Phenylpyruvate + CO2 + Reduced acceptor (R13441, EC 1.97.1.15). Catalysed by 2-(all-trans-polyprenyl)phenol 6-hydroxylase (prephenate) UbiU: JY391_03025; 2-(all-trans-polyprenyl)phenol 6-hydroxylase (prephenate) UbiV: JY391_03020.
Step 9: 3-Demethylubiquinol => Ubiquinol. Reaction R12657 (ubiG), as in step 9 of reaction sequence 2.

## Further reactions
* Phylloquinone => Phylloquinol. Phylloquinone + NADH + H+ <=> Phylloquinol + NAD+ (R03816, EC 1.6.5.2). Catalysed by NAD(P)H dehydrogenase (quinone): wrbA (JY391_13275); NAD(P)H dehydrogenase (quinone): JY391_19715.
* Links 2-Polyprenyl-3-methyl-6-methoxy-1,4-benzoquinone and 2-Polyprenyl-3-methyl-5-hydroxy-6-methoxy-1,4-benzoquinone. 2-Polyprenyl-3-methyl-6-methoxy-1,4-benzoquinone + Reduced acceptor + Oxygen <=> 2-Polyprenyl-3-methyl-5-hydroxy-6-methoxy-1,4-benzoquinone + Acceptor + H2O (R08775, EC 1.14.13.-). Catalysed by 3-demethoxyubiquinol 3-hydroxylase: ubiF.
* Menaquinone => Menaquinol. Menaquinone + H+ + NADH <=> Menaquinol + NAD+ (R02964, EC 1.6.5.2). Catalysed by NAD(P)H dehydrogenase (quinone): wrbA; NAD(P)H dehydrogenase (quinone): JY391_19715.
* 2-Polyprenyl-6-methoxyphenol + Oxygen <=> 2-Polyprenyl-6-methoxy-1,4-benzoquinone + H2O (R08773, EC 1.14.13.-). Catalysed by 2-octaprenyl-6-methoxyphenol hydroxylase: ubiH.
* 2-Polyprenyl-6-methoxy-1,4-benzoquinone + S-Adenosyl-L-methionine <=> 2-Polyprenyl-3-methyl-6-methoxy-1,4-benzoquinone + S-Adenosyl-L-homocysteine (R08774). Catalysed by demethylmenaquinone methyltransferase / 2-methoxy-6-polyprenyl-1,4-benzoquinol methylase: ubiE.

This pathway is Ubiquinone and other terpenoid-quinone biosynthesis - Citrobacter sedlakii.
KEGG pathway csed00130
Class: Metabolism > Metabolism of cofactors and vitamins

## Modules complete in this genome
* Menaquinone biosynthesis, chorismate (+ polyprenyl-PP) => menaquinol (M00116)
* Ubiquinone biosynthesis, prokaryotes, chorismate (+ polyprenyl-PP) => ubiquinol (M00117)
